D-alanine biosynthesis in Defluviitoga tunisiensis

Class: Amino-acid biosynthesis. Proteins placed by automatic annotation (unreviewed entries).

Sub-pathway: D-alanine from L-alanine
Step 1 of 1: alanine racemase (EC 5.1.1.1). Genes: alr (DTL3_0249, A0A0C7P002)
  L-alanine = D-alanine [RHEA:20249]
